Tetrahydrofolate interconversion in Cellulomonas denverensis

Class: One-carbon metabolism. Proteins placed by automatic annotation (unreviewed entries).

Member: glycine hydroxymethyltransferase (EC 2.1.2.1). Genes: glyA (HGA03_17935, A0A7X6KYJ3)
  (6R)-5,10-methylene-5,6,7,8-tetrahydrofolate + glycine + H2O = (6S)-5,6,7,8-tetrahydrofolate + L-serine [RHEA:15481]
Member: methylenetetrahydrofolate reductase (NADH) (EC 1.5.1.54); methylenetetrahydrofolate reductase [NAD(P)H] (EC 1.5.1.20). Genes: HGA03_15055 (A0A7X6KXG8)
  (6S)-5-methyl-5,6,7,8-tetrahydrofolate + NAD(+) = (6R)-5,10-methylene-5,6,7,8-tetrahydrofolate + NADH + H(+) [RHEA:19821]
Member: methylenetetrahydrofolate dehydrogenase (NADP(+)) (EC 1.5.1.5); methenyltetrahydrofolate cyclohydrolase (EC 3.5.4.9). Genes: folD (HGA03_17940, A0A7X6KYW1)
  (6R)-5,10-methylene-5,6,7,8-tetrahydrofolate + NADP(+) = (6R)-5,10-methenyltetrahydrofolate + NADPH [RHEA:22812]
  (6R)-5,10-methenyltetrahydrofolate + H2O = (6R)-10-formyltetrahydrofolate + H(+) [RHEA:23700]
